L-arginine biosynthesis in Intestinirhabdus alba

Class: Amino-acid biosynthesis. Proteins placed by automatic annotation (unreviewed entries).

Sub-pathway: L-ornithine from N(2)-acetyl-L-ornithine (linear)
Step 1 of 1: acetylornithine deacetylase (EC 3.5.1.16). Genes: argE (GJV78_11895, A0A6L6IJB7)
  N(2)-acetyl-L-ornithine + H2O = L-ornithine + acetate [RHEA:15941]

Sub-pathway: N(2)-acetyl-L-ornithine from L-glutamate
Step 1 of 4: amino-acid N-acetyltransferase (EC 2.3.1.1). Genes: argA (GJV78_03335, A0A6L6IKT2)
  L-glutamate + acetyl-CoA = N-acetyl-L-glutamate + CoA + H(+) [RHEA:24292]
Step 2 of 4: acetylglutamate kinase (EC 2.7.2.8). Genes: argB (GJV78_11885, A0A6L6IPK2)
  N-acetyl-L-glutamate + ATP = N-acetyl-L-glutamyl 5-phosphate + ADP [RHEA:14629]
Step 3 of 4: N-acetyl-gamma-glutamyl-phosphate reductase (EC 1.2.1.38). Genes: argC (GJV78_11890, A0A6L6IJE4)
  N-acetyl-L-glutamate 5-semialdehyde + phosphate + NADP(+) = N-acetyl-L-glutamyl 5-phosphate + NADPH + H(+) [RHEA:21588]
Step 4 of 4: acetylornithine transaminase (EC 2.6.1.11); succinyldiaminopimelate transaminase (EC 2.6.1.17). Genes: astC (GJV78_16055, A0A6L6IPC3)
  N(2)-acetyl-L-ornithine + 2-oxoglutarate = N-acetyl-L-glutamate 5-semialdehyde + L-glutamate [RHEA:18049]
  N-succinyl-(2S,6S)-2,6-diaminopimelate + 2-oxoglutarate = (S)-2-succinylamino-6-oxoheptanedioate + L-glutamate [RHEA:11960]

Sub-pathway: carbamoyl phosphate from bicarbonate
Step 1 of 1: carbamoyl-phosphate synthase (glutamine-hydrolyzing) (EC 6.3.5.5). Genes: carA (GJV78_02035, A0A6L6IHC7)
  hydrogencarbonate + L-glutamine + 2 ATP + H2O = carbamoyl phosphate + L-glutamate + 2 ADP + phosphate + 2 H(+) [RHEA:18633]
  L-glutamine + H2O = L-glutamate + NH4(+) [RHEA:15889]
Step 1 of 1: carbamoyl-phosphate synthase (glutamine-hydrolyzing) (EC 6.3.5.5); carbamoyl-phosphate synthase (ammonia) (EC 6.3.4.16). Genes: carB (GJV78_02040, A0A6L6IEM4)
  hydrogencarbonate + L-glutamine + 2 ATP + H2O = carbamoyl phosphate + L-glutamate + 2 ADP + phosphate + 2 H(+) [RHEA:18633]
  hydrogencarbonate + NH4(+) + 2 ATP = carbamoyl phosphate + 2 ADP + phosphate + 2 H(+) [RHEA:18029]

Sub-pathway: L-arginine from L-ornithine and carbamoyl phosphate
Step 2 of 3: argininosuccinate synthase (EC 6.3.4.5). Genes: argG (GJV78_05475, A0A6L6ILW1)
  L-citrulline + L-aspartate + ATP = 2-(N(omega)-L-arginino)succinate + AMP + diphosphate + H(+) [RHEA:10932]
Step 3 of 3: argininosuccinate lyase (EC 4.3.2.1). Genes: argH (GJV78_11880, A0A6L6IK48)
  2-(N(omega)-L-arginino)succinate = fumarate + L-arginine [RHEA:24020]

Not placed at a step:
Other members. Genes: argR (GJV78_05080, A0A6L6IHS4)
